L-arginine biosynthesis in Enteractinococcus coprophilus

Class: Amino-acid biosynthesis. Proteins placed by automatic annotation (unreviewed entries).

Sub-pathway: N(2)-acetyl-L-ornithine from L-glutamate
Step 1 of 4: amino-acid N-acetyltransferase (EC 2.3.1.1); glutamate N-acetyltransferase (EC 2.3.1.35). Genes: argJ (FB556_1570, A0A543AJY7)
  L-glutamate + acetyl-CoA = N-acetyl-L-glutamate + CoA + H(+) [RHEA:24292]
  N(2)-acetyl-L-ornithine + L-glutamate = N-acetyl-L-glutamate + L-ornithine [RHEA:15349]
Step 2 of 4: acetylglutamate kinase (EC 2.7.2.8). Genes: argB (FB556_1569, A0A543AK43)
  N-acetyl-L-glutamate + ATP = N-acetyl-L-glutamyl 5-phosphate + ADP [RHEA:14629]
Step 3 of 4: N-acetyl-gamma-glutamyl-phosphate reductase (EC 1.2.1.38). Genes: argC (FB556_1571, A0A543AJY4)
  N-acetyl-L-glutamate 5-semialdehyde + phosphate + NADP(+) = N-acetyl-L-glutamyl 5-phosphate + NADPH + H(+) [RHEA:21588]
Step 4 of 4: acetylornithine transaminase (EC 2.6.1.11). Genes: argD (FB556_1568, A0A543AJY1)
  N(2)-acetyl-L-ornithine + 2-oxoglutarate = N-acetyl-L-glutamate 5-semialdehyde + L-glutamate [RHEA:18049]

Sub-pathway: carbamoyl phosphate from bicarbonate
Step 1 of 1: carbamoyl-phosphate synthase (glutamine-hydrolyzing) (EC 6.3.5.5); carbamoyl-phosphate synthase (ammonia) (EC 6.3.4.16). Genes: carB (FB556_1415, A0A543AJP4)
  hydrogencarbonate + L-glutamine + 2 ATP + H2O = carbamoyl phosphate + L-glutamate + 2 ADP + phosphate + 2 H(+) [RHEA:18633]
  hydrogencarbonate + NH4(+) + 2 ATP = carbamoyl phosphate + 2 ADP + phosphate + 2 H(+) [RHEA:18029]

Sub-pathway: L-arginine from L-ornithine and carbamoyl phosphate
Step 2 of 3: argininosuccinate synthase (EC 6.3.4.5). Genes: argG (FB556_0324, A0A543AMU6)
  L-citrulline + L-aspartate + ATP = 2-(N(omega)-L-arginino)succinate + AMP + diphosphate + H(+) [RHEA:10932]
Step 3 of 3: argininosuccinate lyase (EC 4.3.2.1). Genes: argH (FB556_1563, A0A543AJZ3)
  2-(N(omega)-L-arginino)succinate = fumarate + L-arginine [RHEA:24020]

Not placed at a step:
Other members. Genes: argR (FB556_1566, A0A543AJX8)
